L-alanine degradation via dehydrogenase pathway in Anaerobacillus alkalidiazotrophicus

Class: Amino-acid degradation. Proteins placed by automatic annotation (unreviewed entries).

Sub-pathway: NH(3) and pyruvate from L-alanine
Step 1 of 1: alanine dehydrogenase (EC 1.4.1.1). Genes: BKP45_12600 (A0A1S2M3A8), BKP45_08980 (A0A1S2M6V5)
  L-alanine + NAD(+) + H2O = pyruvate + NH4(+) + NADH + H(+) [RHEA:18405]
